Vesicle trafficking > post-Golgi trafficking > target membrane fusion > regulation > regulatory protein (VPS45)
Capsicum annuum, MapMan bin assignment (PLAZA 5.0)

Identifier: 22.3.5.2.1
Parent bin: Vesicle trafficking > post-Golgi trafficking > target membrane fusion > regulation

Genes assigned to this bin (1):
- CAN.G744.14
